Flagellar assembly - Shewanella polaris
KEGG pathway spol02040
Organism: Shewanella polaris (Prokaryotes > Bacteria > other Gammaproteobacteria > Shewanella)
Projected from a reference pathway through KEGG orthologs, so not all of it need apply to this organism.
Class: Cellular Processes > Cell motility

Genes
  fliE (FH971_04405): flagellar hook-basal body complex protein FliE [K02408]
  fliE (FH971_13780): flagellar hook-basal body complex protein FliE [K02408]
  fliF (FH971_04410): flagellar M-ring protein FliF [K02409]
  fliF (FH971_13775): flagellar basal body M-ring protein FliF [K02409]
  FH971_04415: flagellar motor switch protein FliG [K02410]
  fliG (FH971_13770): flagellar motor switch protein FliG [K02410]
  fliH (FH971_13760): flagellar assembly protein FliH [K02411]
  FH971_04420: flagellar assembly protein H [K02411]
  FH971_04425: FliI/YscN family ATPase [K02412; EC 7.4.2.8]
  fliI (FH971_13755): flagellar protein export ATPase FliI [K02412; EC 7.4.2.8]
  fliJ (FH971_13750): flagellar export protein FliJ [K02413]
  FH971_04540: hypothetical protein [K02414]
  FH971_13745: hypothetical protein [K02414]
  fliL (FH971_00265): flagellar basal body-associated protein FliL [K02415]
  FH971_04545: flagellar basal body-associated FliL family protein [K02415]
  fliL (FH971_13740): flagellar basal body-associated protein FliL [K02415]
  fliM (FH971_13735): flagellar motor switch protein FliM [K02416]
  FH971_04390: flagellar motor switch protein FliN [K02417]
  fliN (FH971_13730): flagellar motor switch protein FliN [K02417]
  fliO (FH971_13725): flagellar biosynthetic protein FliO [K02418]
  fliP (FH971_04385): flagellar type III secretion system pore protein FliP [K02419]
  fliP (FH971_13720): flagellar type III secretion system pore protein FliP [K02419]
  fliQ (FH971_04380): flagellar biosynthesis protein FliQ [K02420]
  fliQ (FH971_13715): flagellar biosynthesis protein FliQ [K02420]
  fliR (FH971_04375): flagellar biosynthetic protein FliR [K02421]
  fliR (FH971_13710): flagellar type III secretion system protein FliR [K02421]
  flhA (FH971_04365): flagellar biosynthesis protein FlhA [K02400]
  flhA (FH971_13700): flagellar biosynthesis protein FlhA [K02400]
  flhB (FH971_04370): flagellar biosynthesis protein FlhB [K02401]
  flhB (FH971_13705): flagellar biosynthesis protein FlhB [K02401]
  flgA (FH971_04445): flagellar basal body P-ring formation protein FlgA [K02386]
  flgA (FH971_13895): flagellar basal body P-ring formation protein FlgA [K02386]
  FH971_04450: flagellar basal body rod protein FlgB [K02387]
  flgB (FH971_13880): flagellar basal body rod protein FlgB [K02387]
  flgC (FH971_04455): flagellar basal body rod protein FlgC [K02388]
  flgC (FH971_13875): flagellar basal body rod protein FlgC [K02388]
  FH971_04460: flagellar biosynthesis protein FlgD [K02389]
  flgD (FH971_13870): flagellar hook assembly protein FlgD [K02389]
  flaE (FH971_04465): flagellar basal body protein FlaE [K02390]
  flgE (FH971_13865): flagellar hook protein FlgE [K02390]
  FH971_04470: flagellar basal body rod protein FlgF [K02391]
  flgF (FH971_13860): flagellar basal-body rod protein FlgF [K02391]
  flgG (FH971_04475): flagellar basal-body rod protein FlgG [K02392]
  flgG (FH971_13855): flagellar basal-body rod protein FlgG [K02392]
  FH971_00800: flagellar biosynthesis protein FlgH [K02393]
  flgH (FH971_04480): flagellar basal body L-ring protein FlgH [K02393]
  flgH (FH971_13850): flagellar basal body L-ring protein FlgH [K02393]
  FH971_04485: flagellar basal body P-ring protein FlgI [K02394]
  FH971_13845: flagellar basal body P-ring protein FlgI [K02394]
  FH971_04490: peptidoglycan hydrolase [K02395]
  flgJ (FH971_13840): flagellar assembly peptidoglycan hydrolase FlgJ [K02395]
  flgK (FH971_04495): flagellar hook-associated protein FlgK [K02396]
  flgK (FH971_13835): flagellar hook-associated protein FlgK [K02396]
  flgL (FH971_04500): flagellar hook-associated protein 3 [K02397]
  flgL (FH971_13830): flagellar hook-associated protein FlgL [K02397]
  FH971_00810: flagellar biosynthesis protein FlgP [K09860]
  FH971_14280: flagellar biosynthesis protein FlgP [K09860]
  FH971_17410: sel1 repeat family protein [K21217]
  FH971_12290: OmpA family protein [K21218]
  FH971_04510: Lateral flagellin [K02406]
  FH971_04520: Lateral flagellin [K02406]
  FH971_13820: flagellin [K02406]
  FH971_13825: flagellin [K02406]
  FH971_04525: flagellar hook protein FliD [K02407]
  FH971_13810: flagellar hook protein FliD [K02407]
  fliS (FH971_04530): flagellar export chaperone FliS [K02422]
  fliS (FH971_13800): flagellar export chaperone FliS [K02422]
  motA (FH971_04555): flagellar motor stator protein MotA [K02556]
  pomA (FH971_05900): flagellar motor protein PomA [K02556]
  FH971_04560: hypothetical protein [K02557]
  motB (FH971_05905): flagellar motor protein MotB [K02557]
  flgM (FH971_04440): flagellar biosynthesis anti-sigma factor FlgM [K02398]
  flgM (FH971_13900): flagellar biosynthesis anti-sigma factor FlgM [K02398]
  FH971_04435: flagellar protein FlgN [K02399]
  FH971_13905: flagellar protein FlgN [K02399]
  rpoD (FH971_04805): RNA polymerase sigma factor RpoD [K03086]
  FH971_13795: sigma-54-dependent Fis family transcriptional regulator [K10941]
  FH971_17520: RNA polymerase factor sigma-54 [K03092]
  FH971_04400: sigma-54-dependent Fis family transcriptional regulator [K10943]
  FH971_13785: sigma-54-dependent Fis family transcriptional regulator [K10943]
  FH971_04550: RNA polymerase sigma factor FliA [K02405]
  FH971_13685: RNA polymerase sigma factor FliA [K02405]
